Phosphatidylglycerol biosynthesis in Planococcus salinus

Class: Phospholipid metabolism. Proteins placed by automatic annotation (unreviewed entries).

Sub-pathway: phosphatidylglycerol from CDP-diacylglycerol
Step 1 of 2: CDP-diacylglycerol--glycerol-3-phosphate 1-phosphatidyltransferase (EC 2.7.8.5). Genes: pgsA (EEX84_03895, A0A3M8PBK8)
  a CDP-1,2-diacyl-sn-glycerol + sn-glycerol 3-phosphate = a 1,2-diacyl-sn-glycero-3-phospho-(1'-sn-glycero-3'-phosphate) + CMP + H(+) [RHEA:12593]
